A KEGG organism pathway
Organism: Plasmodium adleri (Eukaryotes > Protists > Alveolates > Apicomplexans)
Derived from the reference map by orthology, which does not show that the pathway is active here.

## Interactions and regulation (reference wiring, genes placed by orthology)
  PADL01_0722200 activates PADL01_0924400.
  PADL01_0514300 activates 1-Phosphatidyl-D-myo-inositol by phosphorylation.
  PADL01_1469900 indirectly activates PADL01_1018300.
  PADL01_1469900 activates PADL01_0904700.
  PADL01_0904700 activates PADL01_1018300.

## Genes
  PADL01_0514300 (39740458): phosphatidylinositol 3-kinase [K00914; EC 2.7.1.137]
  PADL01_0924400 (39741774): serine/threonine-protein phosphatase 2A catalytic subunit [K04382; EC 3.1.3.16]
  PADL01_1469900 (39744635): ubiquitin-like protein ATG12 [K08336]
  PADL01_1018300 (39742062): GABA(A) receptor-associated protein [K08341]
  PADL01_0904700 (39741577): ubiquitin-like-conjugating enzyme ATG3 [K08343]
  PADL01_0722200 (39741148): immunoglobulin-binding protein 1 [K17606]

This pathway is Autophagy - other - Plasmodium adleri.
KEGG pathway plag04136
Class: Cellular Processes > Transport and catabolism

Autophagy is a degradative pathway for the removal of cytoplasmic materials in eukaryotic cells, and is characterized by the formation of a double-membrane structure called the autophagosome, either in a housekeeping capacity or during stress and senescence. The process of autophagy could be divided into several stages: induction, vesicle nucleation, elongation and closure, and fusion and digestion. Most essential autophagic machineries are conserved throughout eukaryotes (see map04140 for animals and map04138 for fungi). This map is for other eukaryotes including plants and protists, where autophagy related genes (ATGs) play similar roles in the life cycle. However, autophagy has been relatively less studied in lower eukaryotes.
